A KEGG organism pathway
Organism: Rhodoblastus sp. SSC7 (Prokaryotes > Bacteria > Alphaproteobacteria > Rhodoblastus)
Projected from a reference pathway through KEGG orthologs, so not all of it need apply to this organism.
Only part of this genome's gene assignments is listed here.

## Reaction sequence 1
(1) IMP => Xanthosine 5'-phosphate. IMP + NAD+ + H2O <=> Xanthosine 5'-phosphate + NADH + H+ (R01130, EC 1.1.1.205). Catalysed by IMP dehydrogenase: guaB (HZY79_14275).
(2) Xanthosine 5'-phosphate => GMP. ATP + Xanthosine 5'-phosphate + Ammonia <=> AMP + Diphosphate + GMP (R01230, EC 6.3.5.2). Catalysed by GMP synthase (glutamine-hydrolysing): HZY79_07865, guaA (HZY79_13220). Alternatively: ATP + Xanthosine 5'-phosphate + L-Glutamine + H2O <=> AMP + Diphosphate + GMP + L-Glutamate (R01231, EC 6.3.5.2). Catalysed by GMP synthase (glutamine-hydrolysing): HZY79_07865, guaA.
(3) GMP <=> GDP. ATP + GMP <=> ADP + GDP (R00332, EC 2.7.4.8). Catalysed by guanylate kinase: gmk (HZY79_12560).
(4) GDP <=> GTP. ATP + GDP <=> ADP + GTP (R00330, EC 2.7.4.6). Catalysed by nucleoside-diphosphate kinase: ndk (HZY79_11370).

## Reaction sequence 2
(1) IMP => N6-(1,2-Dicarboxyethyl)-AMP. GTP + IMP + L-Aspartate <=> GDP + Orthophosphate + N6-(1,2-Dicarboxyethyl)-AMP (R01135, EC 6.3.4.4). Catalysed by adenylosuccinate synthase: HZY79_07835.
(2) N6-(1,2-Dicarboxyethyl)-AMP => AMP. N6-(1,2-Dicarboxyethyl)-AMP <=> Fumarate + AMP (R01083, EC 4.3.2.2). Catalysed by adenylosuccinate lyase: HZY79_11185.
(3) AMP <=> ADP. ATP + AMP <=> 2 ADP (R00127, EC 2.7.4.3). Catalysed by adenylate kinase: HZY79_13415.
(4) ADP <=> ATP. ATP + NDP <=> ADP + Nucleoside triphosphate (R00331, EC 2.7.4.6). Catalysed by nucleoside-diphosphate kinase: ndk.

## Reaction sequence 3 (genes listed for only part of it)
(1) 5-Phospho-alpha-D-ribose 1-diphosphate + L-Glutamine => 5-Phosphoribosylamine. 5-Phosphoribosylamine + Diphosphate + L-Glutamate <=> L-Glutamine + 5-Phospho-alpha-D-ribose 1-diphosphate + H2O (R01072, EC 2.4.2.14). Catalysed by amidophosphoribosyltransferase: HZY79_10180.
(2) 5-Phosphoribosylamine => 5'-Phosphoribosylglycinamide. ATP + 5-Phosphoribosylamine + Glycine <=> ADP + Orthophosphate + 5'-Phosphoribosylglycinamide (R04144, EC 6.3.4.13). Catalysed by phosphoribosylamine---glycine ligase: purD (HZY79_03605).
(3) 5'-Phosphoribosylglycinamide => 5'-Phosphoribosyl-N-formylglycinamide. 10-Formyltetrahydrofolate + 5'-Phosphoribosylglycinamide <=> Tetrahydrofolate + 5'-Phosphoribosyl-N-formylglycinamide (R04325, EC 2.1.2.2). Catalysed by phosphoribosylglycinamide formyltransferase 1: HZY79_11380.
(4) 5'-Phosphoribosyl-N-formylglycinamide => 2-(Formamido)-N1-(5'-phosphoribosyl)acetamidine. ATP + 5'-Phosphoribosyl-N-formylglycinamide + L-Glutamine + H2O <=> ADP + Orthophosphate + 2-(Formamido)-N1-(5'-phosphoribosyl)acetamidine + L-Glutamate (R04463, EC 6.3.5.3). Catalysed by phosphoribosylformylglycinamidine synthase subunit PurQ / glutaminase: purQ (HZY79_04645); phosphoribosylformylglycinamidine synthase subunit PurL: purL (HZY79_05670).
(5) 2-(Formamido)-N1-(5'-phosphoribosyl)acetamidine => Aminoimidazole ribotide. ATP + 2-(Formamido)-N1-(5'-phosphoribosyl)acetamidine <=> ADP + Orthophosphate + Aminoimidazole ribotide (R04208, EC 6.3.3.1). Catalysed by phosphoribosylformylglycinamidine cyclo-ligase: HZY79_11385.
(6) Aminoimidazole ribotide => 5-Carboxyamino-1-(5-phospho-D-ribosyl)imidazole. ATP + Aminoimidazole ribotide + HCO3- <=> ADP + Orthophosphate + 5-Carboxyamino-1-(5-phospho-D-ribosyl)imidazole (R07404, EC 6.3.4.18). Catalysed by 5-(carboxyamino)imidazole ribonucleotide synthase: HZY79_08595.
(7) 5-Carboxyamino-1-(5-phospho-D-ribosyl)imidazole <=> 1-(5-Phospho-D-ribosyl)-5-amino-4-imidazolecarboxylate. Reaction R07405.
(8) 1-(5-Phospho-D-ribosyl)-5-amino-4-imidazolecarboxylate <=> 1-(5'-Phosphoribosyl)-5-amino-4-(N-succinocarboxamide)-imidazole. ATP + 1-(5-Phospho-D-ribosyl)-5-amino-4-imidazolecarboxylate + L-Aspartate <=> ADP + Orthophosphate + 1-(5'-Phosphoribosyl)-5-amino-4-(N-succinocarboxamide)-imidazole (R04591, EC 6.3.2.6). Catalysed by phosphoribosylaminoimidazole-succinocarboxamide synthase: HZY79_04635.
(9) 1-(5'-Phosphoribosyl)-5-amino-4-(N-succinocarboxamide)-imidazole <=> 1-(5'-Phosphoribosyl)-5-amino-4-imidazolecarboxamide. 1-(5'-Phosphoribosyl)-5-amino-4-(N-succinocarboxamide)-imidazole <=> Fumarate + 1-(5'-Phosphoribosyl)-5-amino-4-imidazolecarboxamide (R04559, EC 4.3.2.2). Catalysed by adenylosuccinate lyase: HZY79_11185.
(10) 1-(5'-Phosphoribosyl)-5-amino-4-imidazolecarboxamide => 1-(5'-Phosphoribosyl)-5-formamido-4-imidazolecarboxamide. 10-Formyltetrahydrofolate + 1-(5'-Phosphoribosyl)-5-amino-4-imidazolecarboxamide <=> Tetrahydrofolate + 1-(5'-Phosphoribosyl)-5-formamido-4-imidazolecarboxamide (R04560, EC 2.1.2.3). Catalysed by phosphoribosylaminoimidazolecarboxamide formyltransferase / IMP cyclohydrolase: purH (HZY79_06530).
(11) 1-(5'-Phosphoribosyl)-5-formamido-4-imidazolecarboxamide <=> IMP. IMP + H2O <=> 1-(5'-Phosphoribosyl)-5-formamido-4-imidazolecarboxamide (R01127, EC 3.5.4.10). Catalysed by phosphoribosylaminoimidazolecarboxamide formyltransferase / IMP cyclohydrolase: purH.

## Reaction sequence 4
(1) ADP => dADP. dADP + Thioredoxin disulfide + H2O <=> Thioredoxin + ADP (R02017, EC 1.17.4.1). Catalysed by ribonucleoside-diphosphate reductase alpha chain: HZY79_12670.
(2) dADP <=> dATP. ATP + dADP <=> ADP + dATP (R01137, EC 2.7.4.6). Catalysed by nucleoside-diphosphate kinase: ndk.
(3) New starting compound: GDP => dGDP. dGDP + Thioredoxin disulfide + H2O <=> GDP + Thioredoxin (R02019, EC 1.17.4.1). Catalysed by ribonucleoside-diphosphate reductase alpha chain: HZY79_12670.
(4) dGDP <=> dGTP. ATP + dGDP <=> ADP + dGTP (R01857, EC 2.7.4.6). Catalysed by nucleoside-diphosphate kinase: ndk.
(5) New starting compound: CDP => dCDP. dCDP + Thioredoxin disulfide + H2O <=> Thioredoxin + CDP (R02024, EC 1.17.4.1). Catalysed by ribonucleoside-diphosphate reductase alpha chain: HZY79_12670.
(6) dCDP => dCTP. ATP + dCDP <=> ADP + dCTP (R02326, EC 2.7.4.6). Catalysed by nucleoside-diphosphate kinase: ndk.
(7) New starting compound: UDP => dUDP. dUDP + Thioredoxin disulfide + H2O <=> Thioredoxin + UDP (R02018, EC 1.17.4.1). Catalysed by ribonucleoside-diphosphate reductase alpha chain: HZY79_12670.
(8) dUDP => dUTP. ATP + dUDP <=> ADP + dUTP (R02331, EC 2.7.4.6). Catalysed by nucleoside-diphosphate kinase: ndk.

## Further reactions
Adenosine => Inosine. Adenosine + H2O <=> Inosine + Ammonia (R01560, EC 3.5.4.4). Catalysed by purine-nucleoside/S-methyl-5'-thioadenosine phosphorylase / adenosine deaminase: HZY79_09455.
Inosine <=> Hypoxanthine. Inosine + Orthophosphate <=> Hypoxanthine + alpha-D-Ribose 1-phosphate (R01863, EC 2.4.2.1). Catalysed by purine-nucleoside phosphorylase: HZY79_03115; purine-nucleoside/S-methyl-5'-thioadenosine phosphorylase / adenosine deaminase: HZY79_09455.
Guanosine <=> Guanine. Guanosine + Orthophosphate <=> Guanine + alpha-D-Ribose 1-phosphate (R02147, EC 2.4.2.1). Catalysed by purine-nucleoside phosphorylase: HZY79_03115; purine-nucleoside/S-methyl-5'-thioadenosine phosphorylase / adenosine deaminase: HZY79_09455.
D-Ribose 5-phosphate => 5-Phospho-alpha-D-ribose 1-diphosphate. ATP + D-Ribose 5-phosphate <=> AMP + 5-Phospho-alpha-D-ribose 1-diphosphate (R01049, EC 2.7.6.1). Catalysed by ribose-phosphate pyrophosphokinase: HZY79_06855, HZY79_09365.
1-(5'-Phosphoribosyl)-5-amino-4-imidazolecarboxamide <=> 5-Amino-4-imidazolecarboxyamide. 1-(5'-Phosphoribosyl)-5-amino-4-imidazolecarboxamide + Diphosphate <=> 5-Amino-4-imidazolecarboxyamide + 5-Phospho-alpha-D-ribose 1-diphosphate (R04378, EC 2.4.2.7). Catalysed by adenine phosphoribosyltransferase: HZY79_09205.
AMP => Adenine. AMP + H2O <=> Adenine + D-Ribose 5-phosphate (R00182, EC 3.2.2.4). Catalysed by AMP nucleosidase: HZY79_00945.
Hypoxanthine => IMP. IMP + Diphosphate <=> Hypoxanthine + 5-Phospho-alpha-D-ribose 1-diphosphate (R01132, EC 2.4.2.8). Catalysed by hypoxanthine phosphoribosyltransferase: hpt (HZY79_04265).
Adenine <=> Deoxyadenosine. Deoxyadenosine + Orthophosphate <=> Adenine + 2-Deoxy-D-ribose 1-phosphate (R02557, EC 2.4.2.1). Catalysed by purine-nucleoside phosphorylase: HZY79_03115.
dAMP <=> dADP. ATP + dAMP <=> ADP + dADP (R01547, EC 2.7.4.3). Catalysed by adenylate kinase: HZY79_13415.
Deoxyinosine <=> Hypoxanthine. Deoxyinosine + Orthophosphate <=> Hypoxanthine + 2-Deoxy-D-ribose 1-phosphate (R02748, EC 2.4.2.1). Catalysed by purine-nucleoside phosphorylase: HZY79_03115.
AMP <=> Adenine. AMP + Diphosphate <=> Adenine + 5-Phospho-alpha-D-ribose 1-diphosphate (R00190, EC 2.4.2.7). Catalysed by adenine phosphoribosyltransferase: HZY79_09205.
Adenosine <=> Adenine. Adenosine + Orthophosphate <=> Adenine + alpha-D-Ribose 1-phosphate (R01561, EC 2.4.2.1). Catalysed by purine-nucleoside phosphorylase: HZY79_03115; purine-nucleoside/S-methyl-5'-thioadenosine phosphorylase / adenosine deaminase: HZY79_09455.
Xanthine => Xanthosine 5'-phosphate. Xanthosine 5'-phosphate + Diphosphate <=> Xanthine + 5-Phospho-alpha-D-ribose 1-diphosphate (R02142, EC 2.4.2.22, 2.4.2.8). Catalysed by hypoxanthine phosphoribosyltransferase: hpt; xanthine phosphoribosyltransferase: gpt (HZY79_10000).
Xanthosine <=> Xanthine. Xanthosine + Orthophosphate <=> Xanthine + alpha-D-Ribose 1-phosphate (R02297, EC 2.4.2.1). Catalysed by purine-nucleoside phosphorylase: HZY79_03115.
Guanine => GMP. GMP + Diphosphate <=> Guanine + 5-Phospho-alpha-D-ribose 1-diphosphate (R01229, EC 2.4.2.22, 2.4.2.8). Catalysed by hypoxanthine phosphoribosyltransferase: hpt; xanthine phosphoribosyltransferase: gpt.
dGTP => dGMP. dGTP + H2O <=> dGMP + Diphosphate (R01855, EC 3.6.1.-). Catalysed by XTP/dITP diphosphohydrolase: rdgB (HZY79_02490).
dGMP <=> dGDP. ATP + dGMP <=> ADP + dGDP (R02090, EC 2.7.4.8). Catalysed by guanylate kinase: gmk.
N6-Succino-2-amino-2'-deoxyadenylate => dZMP. N6-Succino-2-amino-2'-deoxyadenylate <=> dZMP + Fumarate (R12851, EC 4.3.2.2). Catalysed by adenylosuccinate lyase: HZY79_11185.
dZMP => dZDP. dZMP + ATP <=> dZDP + ADP (R12852, EC 2.7.4.8). Catalysed by guanylate kinase: gmk.
dZDP => dZTP. dZDP + ATP <=> dZTP + ADP (R12853, EC 2.7.4.6). Catalysed by nucleoside-diphosphate kinase: ndk.
Deoxyguanosine <=> Guanine. Deoxyguanosine + Orthophosphate <=> Guanine + 2-Deoxy-D-ribose 1-phosphate (R01969, EC 2.4.2.1). Catalysed by purine-nucleoside phosphorylase: HZY79_03115.
dGTP => Deoxyguanosine. dGTP + H2O <=> Deoxyguanosine + Triphosphate (R01856, EC 3.1.5.1). Catalysed by dGTPase: HZY79_13070.
GTP => Guanosine 3'-diphosphate 5'-triphosphate. ATP + GTP <=> AMP + Guanosine 3'-diphosphate 5'-triphosphate (R00429, EC 2.7.6.5). Catalysed by GTP diphosphokinase / guanosine-3',5'-bis(diphosphate) 3'-diphosphatase: HZY79_14105.
Guanosine 3'-diphosphate 5'-triphosphate <=> Guanosine 3',5'-bis(diphosphate). Guanosine 3'-diphosphate 5'-triphosphate + H2O <=> Guanosine 3',5'-bis(diphosphate) + Orthophosphate (R03409, EC 3.6.1.11, 3.6.1.40). Catalysed by exopolyphosphatase / guanosine-5'-triphosphate,3'-diphosphate pyrophosphatase: HZY79_14295.
Guanosine 3',5'-bis(diphosphate) <=> GDP. Guanosine 3',5'-bis(diphosphate) + H2O <=> GDP + Diphosphate (R00336, EC 3.1.7.2). Catalysed by GTP diphosphokinase / guanosine-3',5'-bis(diphosphate) 3'-diphosphatase: HZY79_14105.
IDP <=> ITP. ATP + IDP <=> ADP + ITP (R00722, EC 2.7.4.6). Catalysed by nucleoside-diphosphate kinase: ndk.
ITP => IMP. ITP + H2O <=> IMP + Diphosphate (R00720, EC 3.6.1.66). Catalysed by XTP/dITP diphosphohydrolase: rdgB.
alpha-D-Ribose 1-phosphate <=> D-Ribose 5-phosphate (R01057, EC 5.4.2.2). Catalysed by phosphoglucomutase: HZY79_09590.
XTP => Xanthosine 5'-phosphate. XTP + H2O <=> Xanthosine 5'-phosphate + Diphosphate (R02720, EC 3.6.1.66). Catalysed by XTP/dITP diphosphohydrolase: rdgB.
dIDP <=> dITP. ATP + dIDP <=> ADP + dITP (R03530, EC 2.7.4.6). Catalysed by nucleoside-diphosphate kinase: ndk.
dITP => 2'-Deoxyinosine 5'-phosphate. dITP + H2O <=> 2'-Deoxyinosine 5'-phosphate + Diphosphate (R03531, EC 3.6.1.66). Catalysed by XTP/dITP diphosphohydrolase: rdgB.
2',3'-Cyclic AMP => 3'-AMP. 2',3'-Cyclic AMP + H2O <=> 3'-AMP (R03537, EC 3.1.4.16). Catalysed by 2',3'-cyclic-nucleotide 2'-phosphodiesterase: HZY79_08450.
2',3'-Cyclic GMP => Guanosine 3'-phosphate. 2',3'-Cyclic GMP + H2O <=> Guanosine 3'-phosphate (R05135, EC 3.1.4.16). Catalysed by 2',3'-cyclic-nucleotide 2'-phosphodiesterase: HZY79_08450.

This pathway is Purine metabolism - Rhodoblastus sp. SSC7.
KEGG pathway rhj00230
Class: Metabolism > Nucleotide metabolism

## Modules complete in this genome
Adenine ribonucleotide biosynthesis, IMP => ADP,ATP (M00049)
Guanine ribonucleotide biosynthesis, IMP => GDP,GTP (M00050)
PRPP biosynthesis, ribose-5P => PRPP (M00005)
